Complex: Predicted complex ADK-AKT1S1-BLVRB-FGB and others
Organism: Homo sapiens
Complex Portal accession: CPX-11743

Components:
1. FGB (Fibrinogen beta chain, UniProt P02675)
2. GLUL (Glutamine synthetase, UniProt P15104)
3. BLVRB (Flavin reductase (NADPH), UniProt P30043)
4. ADK (Adenosine kinase, UniProt P55263)
5. AKT1S1 (Proline-rich AKT1 substrate 1, UniProt Q96B36)
6. SLK (STE20-like serine/threonine-protein kinase, UniProt Q9H2G2)

hu.MAP: huMAP3_07628.1
Evidence: machine learning method evidence used in automatic assertion (ECO:0008004)